Organism: Botryobasidium botryosum FD-172 SS1. Proteins placed by automatic annotation (unreviewed entries).

Sub-pathway: allantoate from (S)-allantoin
Step 1 of 1: allantoinase (EC 3.5.2.5). Genes: BOTBODRAFT_192649 (A0A067M590)
  (S)-allantoin + H2O = allantoate + H(+) [RHEA:17029]

Pathway: (S)-allantoin degradation (nitrogen metabolism) in Botryobasidium botryosum FD-172 SS1.
